Bdellovibrio sp. CKG001
=======================

Carbohydrate-active enzymes of this genome, by CAZy family (locus or protein name [GenBank protein]).
Taxonomy ID: 3113893
Lineage: cellular organisms; Bacteria; Pseudomonadati; Bdellovibrionota; Bdellovibrionia; Bdellovibrionales; Pseudobdellovibrionaceae; Bdellovibrio; unclassified Bdellovibrio
Glycoside Hydrolases (GH) in 13 proteins; GlycosylTransferases (GT) in 26 proteins; Carbohydrate Esterases (CE) in 2 proteins; Carbohydrate-Binding Modules (CBM) in 3 proteins

GH3
  CKG001_32950 (NagZ) [BFD61188.1]
  CKG001_34080 [BFD61301.1]
GH23
  CKG001_09380 [BFD58831.1]
  CKG001_30040 (MltF) [BFD60897.1]
  CKG001_17580 (fragment) [BFD59651.1]
  CKG001_11220 [BFD59015.1]
  CKG001_04550 [BFD58348.1]
  CKG001_31330 [BFD61026.1]
  CKG001_21420 [BFD60035.1]
  CKG001_23790 [BFD60272.1]
  CKG001_28570 [BFD60750.1]
GH23+CBM50+CBM50+CBM50
  CKG001_09390 [BFD58832.1]
GH171
  CKG001_32900 [BFD61183.1]
GT2
  CKG001_15160 [BFD59409.1]
  CKG001_19950 [BFD59888.1]
  CKG001_13660 [BFD59259.1]
GT4
  CKG001_14720 [BFD59365.1]
  CKG001_14650 (fragment) [BFD59358.1]
  CKG001_16160 [BFD59509.1]
  CKG001_14690 [BFD59362.1]
  CKG001_06000 [BFD58493.1]
GT9
  CKG001_20780 [BFD59971.1]
  CKG001_14730 (fragment) [BFD59366.1]
  CKG001_05260 [BFD58419.1]
  CKG001_13200 [BFD59213.1]
  CKG001_05270 [BFD58420.1]
GT17
  CKG001_16150 [BFD59508.1]
GT19
  CKG001_13140 (LpxB) [BFD59207.1]
GT28
  CKG001_28200 (MurG) [BFD60713.1]
GT30
  CKG001_20790 [BFD59972.1]
GT51
  CKG001_29440 [BFD60837.1]
  CKG001_01400 [BFD58033.1]
  CKG001_25090 (MtgA) [BFD60402.1]
  CKG001_32820 [BFD61175.1]
GT119
  CKG001_21410 (RodA) [BFD60034.1]
  CKG001_28210 (FtsW) [BFD60714.1]
GT121
  CKG001_14580 [BFD59351.1]
GTnc
  CKG001_09360 [BFD58829.1]
  CKG001_14760 (WlbE) [BFD59369.1]
CE4
  CKG001_04070 [BFD58300.1]
CE11
  CKG001_21600 (LpxC) [BFD60053.1]
CBM50
  CKG001_21510 [BFD60044.1]
CBM92
  CKG001_24810 [BFD60374.1]